Pathway: Base excision repair - Lepeophtheirus salmonis (salmon louse)
KEGG pathway lsm03410
Organism: Lepeophtheirus salmonis (salmon louse) (Eukaryotes > Animals > other Arthropods > Crustaceans)
The steps and any description are KEGG's general ones. This genome's genes are matched to them by orthology.
Class: Genetic Information Processing > Replication and repair

Genes:
  Ogg1 (121125767): N-glycosylase/DNA lyase [K03660; EC 3.2.2.-, 4.2.99.18]
  121118869: uracil-DNA glycosylase [K03648; EC 3.2.2.27]
  121115674: adenine DNA glycosylase [K03575; EC 3.2.2.31]
  PNKP (121128430): uncharacterized protein F21D5.5 [K08073; EC 3.1.3.32, 2.7.1.78]
  gkt (121116135): probable tyrosyl-DNA phosphodiesterase [K10862; EC 3.1.4.-]
  121122659: DNA polymerase beta [K02330; EC 2.7.7.7, 4.2.99.-]
  121114547: high mobility group protein DSP1 [K10802]
  121115789: LOW QUALITY PROTEIN: uncharacterized protein [K10802]
  121129705: poly [ADP-ribose] polymerase 1 [K24070; EC 2.4.2.30]
  121117450: poly [ADP-ribose] polymerase 2 [K28005; EC 2.4.2.30]
  Parg (121114289): poly(ADP-ribose) glycohydrolase [K07759; EC 3.2.1.143]
  121128619: ADP-ribosylhydrolase ARH3 [K11687; EC 3.2.1.143]
  121119440: LOW QUALITY PROTEIN: aprataxin-like [K10863; EC 3.6.1.70, 3.6.1.71, 3.6.1.72]
  121130830: LOW QUALITY PROTEIN: aprataxin-like [K10863; EC 3.6.1.70, 3.6.1.71, 3.6.1.72]
  XRCC1 (121130309): DNA repair protein XRCC1 [K10803]
  PolG1 (121127514): DNA polymerase subunit gamma-1, mitochondrial [K02332; EC 2.7.7.7]
  121113763: DNA ligase 3 isoform X1 [K10776; EC 6.5.1.1]
  PolD1 (121115687): DNA polymerase delta catalytic subunit [K02327; EC 2.7.7.7]
  PolD2 (121126185): DNA polymerase delta subunit 2 [K02328]
  121125604: uncharacterized protein [K03504]
  PolE1 (121117232): DNA polymerase epsilon catalytic subunit A [K02324; EC 2.7.7.7]
  PolE2 (121130032): DNA polymerase epsilon subunit 2 [K02325; EC 2.7.7.7]
  121124760: DNA polymerase epsilon subunit 3 [K02326; EC 2.7.7.7]
  121127050: uncharacterized protein [K03506; EC 2.7.7.7]
  PCNA (121132555): proliferating cell nuclear antigen [K04802]
  Gnf1 (121132522): replication factor C subunit 1 [K10754]
  121121835: LOW QUALITY PROTEIN: replication factor C subunit 4-like [K10755]
  121123096: replication factor C subunit 4 [K10755]
  RfC4 (121130188): replication factor C subunit 2 [K10755]
  RfC38 (121115043): replication factor C subunit 3 [K10756]
  RfC3 (121119081): replication factor C subunit 5 [K10756]
  Fen1 (121120299): flap endonuclease 1 [K04799; EC 3.1.-.-]
